EMBL GEMs Hydrogenophaga taeniospiralis NBRC 102512: Vitamins and Cofactor Biosynthesis
Organism: Hydrogenophaga taeniospiralis NBRC 102512
6 reactions and 4 genes.
The model file names no subsystems; reactions are grouped by the subsystem or pathway that their identifiers have in BiGG, VMH, KEGG or MetaCyc, so a group may be only a fragment of its pathway.

1. Acyl Carrier Protein Synthase, EC 3.6.1.-
   Coenzyme A + H2O -> 2 H+ + Pantetheine 4'-phosphate + Adenosine 3',5'-bisphosphate  (cytosol)
   Genes: WP_068173509.1

2. Hydroxymethylpyrimidine kinase (CTP)
   4-Amino-5-hydroxymethyl-2-methylpyrimidine + CTP -> 4-Amino-2-methyl-5-phosphomethylpyrimidine + CDP + H+  (cytosol)
   Genes: WP_068167269.1

3. Hydroxymethylpyrimidine kinase (UTP)
   4-Amino-5-hydroxymethyl-2-methylpyrimidine + UTP -> 4-Amino-2-methyl-5-phosphomethylpyrimidine + H+ + UDP  (cytosol)
   Genes: WP_068167269.1

4. Hydroxymethylpyrimidine kinase (GTP)
   4-Amino-5-hydroxymethyl-2-methylpyrimidine + GTP -> 4-Amino-2-methyl-5-phosphomethylpyrimidine + GDP + H+  (cytosol)
   Genes: WP_068167269.1

5. 2C-methyl-D-erythritol 2,4 cyclodiphosphate dehydratase
   2-C-methyl-D-erythritol 2,4-cyclodiphosphate + H+ + Ferredoxin (reduced form 4:2) -> 1-hydroxy-2-methyl-2-(E)-butenyl 4-diphosphate + H2O + Ferredoxin (oxidized form 4:2)  (cytosol)
   Genes: WP_084235936.1

6. Phosphopantothenate-cysteine ligase, EC 6.3.2.5
   D-4'-Phosphopantothenate + CTP + L-Cysteine -> N-((R)-4-Phosphopantothenoyl)-L-cysteine + CDP + H+ + Phosphate  (cytosol)
   Genes: WP_068167190.1